Adenosylcobalamin biosynthesis in Salipiger profundus

Class: Cofactor biosynthesis. Proteins placed by automatic annotation (unreviewed entries).

Sub-pathway: cob(II)yrinate a,c-diamide from precorrin-2 (aerobic route)
Step 9 of 10: hydrogenobyrinic acid a,c-diamide synthase (glutamine-hydrolyzing) (EC 6.3.5.9). Genes: cobB (Ga0080559_TMP4831, A0A1U7DBS3)
  hydrogenobyrinate + 2 L-glutamine + 2 ATP + 2 H2O = hydrogenobyrinate a,c-diamide + 2 L-glutamate + 2 ADP + 2 phosphate + 2 H(+) [RHEA:12544]

Sub-pathway: adenosylcobalamin from cob(II)yrinate a,c-diamide
Step 2 of 7: corrinoid adenosyltransferase (EC 2.5.1.17). Genes: Ga0080559_TMP4819 (A0A1U7DC37)
  2 cob(II)yrinate a,c diamide + reduced [electron-transfer flavoprotein] + 2 ATP = 2 adenosylcob(III)yrinate a,c-diamide + 2 triphosphate + oxidized [electron-transfer flavoprotein] + 3 H(+) [RHEA:11528]
  2 cob(II)alamin + reduced [electron-transfer flavoprotein] + 2 ATP = 2 adenosylcob(III)alamin + 2 triphosphate + oxidized [electron-transfer flavoprotein] + 3 H(+) [RHEA:28671]
Step 2 of 7: corrinoid adenosyltransferase (EC 2.5.1.17). Genes: Ga0080559_TMP1483 (A0A1U7D2A3)
  2 cob(II)alamin + reduced [electron-transfer flavoprotein] + 2 ATP = 2 adenosylcob(III)alamin + 2 triphosphate + oxidized [electron-transfer flavoprotein] + 3 H(+) [RHEA:28671]
  2 cob(II)yrinate a,c diamide + reduced [electron-transfer flavoprotein] + 2 ATP = 2 adenosylcob(III)yrinate a,c-diamide + 2 triphosphate + oxidized [electron-transfer flavoprotein] + 3 H(+) [RHEA:11528]
Step 5 of 7: adenosylcobinamide-phosphate guanylyltransferase (EC 2.7.7.62); adenosylcobinamide kinase (EC 2.7.1.156). Genes: Ga0080559_TMP2066 (A0A1U7D414)
  adenosylcob(III)inamide phosphate + GTP + H(+) = adenosylcob(III)inamide-GDP + diphosphate [RHEA:22712]
  adenosylcob(III)inamide + ATP = adenosylcob(III)inamide phosphate + ADP + H(+) [RHEA:15769]
  adenosylcob(III)inamide + GTP = adenosylcob(III)inamide phosphate + GDP + H(+) [RHEA:15765]
Step 7 of 7: adenosylcobinamide-GDP ribazoletransferase (EC 2.7.8.26). Genes: cobS (Ga0080559_TMP2064, A0A1U7D463)
  alpha-ribazole + adenosylcob(III)inamide-GDP = adenosylcob(III)alamin + GMP + H(+) [RHEA:16049]
  alpha-ribazole 5'-phosphate + adenosylcob(III)inamide-GDP = adenosylcob(III)alamin 5'-phosphate + GMP + H(+) [RHEA:23560]

Not placed at a step:
Other members. Genes: cobQ (Ga0080559_TMP1838, A0A1U7D390), cobD (Ga0080559_TMP2068, A0A1U7D3X1), Ga0080559_TMP4828 (A0A1U7DBT5), Ga0080559_TMP4825 (A0A1U7DBT6), Ga0080559_TMP4827 (A0A1U7DBW3), Ga0080559_TMP4826 (A0A1U7DBY8), Ga0080559_TMP4830 (A0A1U7DC29), Ga0080559_TMP4824 (A0A1U7DC32)
